# Phytohormone action > abscisic acid > perception and signalling > receptor activities > regulatory protein (EAR1)

Organism: Solanum lycopersicum
Source: MapMan bin assignment (MapMan store resource 539)

Genes assigned to this bin (4):
- LOC101249293 (protein FAF-like, chloroplastic)
- LOC101268871 (protein FANTASTIC FOUR 1-like)
- Solyc01g009270
- Solyc06g073940

Identifier: 11.1.2.1.3
Parent bin: Phytohormone action > abscisic acid > perception and signalling > receptor activities
